Organism: Erythrobacter sanguineus. Proteins placed by automatic annotation (unreviewed entries).

Member: 3-deoxy-8-phosphooctulonate synthase (EC 2.5.1.55). Genes: kdsA (SAMN02745193_02816, A0A1M7T2L4)
  D-arabinose 5-phosphate + phosphoenolpyruvate + H2O = 3-deoxy-alpha-D-manno-2-octulosonate-8-phosphate + phosphate [RHEA:14053]

Pathway: lipopolysaccharide biosynthesis (bacterial outer membrane biogenesis) in Erythrobacter sanguineus.
